Organism: Homo sapiens

Components:
1. MEIS1 (Homeobox protein Meis1, UniProt O00470)
2. MEIS2 (Homeobox protein Meis2, UniProt O14770)
3. SHOX (Short stature homeobox protein, UniProt O15266)
4. PBX1 (Pre-B-cell leukemia transcription factor 1, UniProt P40424)
5. PBX2 (Pre-B-cell leukemia transcription factor 2, UniProt P40425)
6. PBX3 (Pre-B-cell leukemia transcription factor 3, UniProt P40426)
7. MAGEA1 (Melanoma-associated antigen 1, UniProt P43355)
8. PKNOX1 (Homeobox protein PKNOX1, UniProt P55347)
9. IRX4 (Iroquois-class homeodomain protein IRX-4, UniProt P78413)
10. MAB21L1 (Putative nucleotidyltransferase MAB21L1, UniProt Q13394)
11. FAM222A (Protein FAM222A, UniProt Q5U5X8)
12. MAGEB6 (Melanoma-associated antigen B6, UniProt Q8N7X4)
13. PKNOX2 (Homeobox protein PKNOX2, UniProt Q96KN3)
14. MEIS3 (Homeobox protein Meis3, UniProt Q99687)
15. PBX4 (Pre-B-cell leukemia transcription factor 4, UniProt Q9BYU1)

hu.MAP: huMAP3_11161.1
Evidence: machine learning method evidence used in automatic assertion (ECO:0008004)

Complex: Predicted complex FAM222A-IRX4-MAB21L1-MAGEA1 and others
Complex Portal accession: CPX-11898